EMBL GEMs Xanthomonas oryzae pv oryzae PXO99A: Murein Biosynthesis
Organism: Xanthomonas oryzae pv oryzae PXO99A
11 reactions and 7 genes.
The model file names no subsystems; reactions are grouped by the subsystem or pathway that their identifiers have in BiGG, VMH, KEGG or MetaCyc, so a group may be only a fragment of its pathway.

reaction | equation | compartment | EC | gene rule | PMID
MDDCP5pp: Murein D,D-carboxypeptidase (murein5p3p) (periplasm) | H2O + Two linked disacharide pentapeptide and tripeptide murein units (uncrosslinked, middle of chain) => D-Alanine + Two linked disacharide tetrapeptide and tripeptide murein units (uncrosslinked, middle of chain) | periplasm | 3.4.16.4 | WP_011260334.1 | -
MPTG: Murein polymerizing transglycosylase | 2 Undecaprenyl-diphospho-N-acetylmuramoyl-(N-acetylglucosamine)-L-ala-D-glu-meso-2,6-diaminopimeloyl-D-ala-D-ala [cytosol] => 2 H+ [cytosol] + 2 Undecaprenyl diphosphate [cytosol] + Two linked disacharide pentapeptide murein units (uncrosslinked, middle of chain) [periplasm] | several | - | WP_012445329.1 or WP_094187795.1 or (WP_011408094.1 and WP_012445329.1) or (WP_011408094.1 and WP_094187795.1) | -
MCTP1App: Murein crosslinking transpeptidase 1A:(A2pm->D-ala) (periplasm) | Two linked disacharide pentapeptide murein units (uncrosslinked, middle of chain) => D-Alanine + Two disacharide linked murein units, pentapeptide crosslinked tetrapeptide (A2pm->D-ala) (middle of chain) | periplasm | - | WP_011260235.1 or WP_012444099.1 or WP_012445329.1 or WP_094187795.1 | -
MDDCP1pp: Murein D,D-carboxypeptidase (murein5px4p) (periplasm) | H2O + Two disacharide linked murein units, pentapeptide crosslinked tetrapeptide (A2pm->D-ala) (middle of chain) => D-Alanine + Two disacharide linked murein units, tetrapeptide corsslinked tetrapeptide (A2pm->D-ala) (middle of chain) | periplasm | 3.4.16.4 | WP_011260334.1 | -
MCTP1Bpp: Murein crosslinking transpeptidase 1B:(A2pm->A2pm) (periplasm) | Two linked disacharide pentapeptide murein units (uncrosslinked, middle of chain) => D-Alanyl-D-alanine + Two disacharide linked murein units, pentapeptide corsslinked tripeptide (A2pm->A2pm) (middle of chain) | periplasm | - | WP_012445329.1 or WP_094187795.1 | -
MLDCP3App: Murein L,D-carboxypeptidase (murein5px3p) (periplasm) | H2O + Two disacharide linked murein units, pentapeptide corsslinked tripeptide (A2pm->A2pm) (middle of chain) => D-Alanyl-D-alanine + Two disacharide linked murein units, tripeptide crosslinked tripeptide (A2pm->A2pm) (middle of chain) | periplasm | 3.4.17.13 | - | -
MDDCP3pp: Murein D,D-carboxypeptidase (murein5p5p) (periplasm) | H2O + Two linked disacharide pentapeptide murein units (uncrosslinked, middle of chain) => D-Alanine + Two linked disacharide pentapeptide and tetrapeptide murein units (uncrosslinked, middle of chain) | periplasm | 3.4.16.4 | WP_011260334.1 | -
MDDCP4pp: Murein D,D-carboxypeptidase (murein5p4p) (periplasm) | H2O + Two linked disacharide pentapeptide and tetrapeptide murein units (uncrosslinked, middle of chain) => D-Alanine + Two linked disacharide tetrapeptide murein units (uncrosslinked, middle of chain) | periplasm | 3.4.16.4 | WP_011260334.1 | -
MPTG2: Murein polymerizing transglycosylase 2 (three linked units) | Undecaprenyl-diphospho-N-acetylmuramoyl-(N-acetylglucosamine)-L-ala-D-glu-meso-2,6-diaminopimeloyl-D-ala-D-ala [cytosol] + Two linked disacharide pentapeptide murein units (uncrosslinked, middle of chain) [periplasm] => H+ [cytosol] + Undecaprenyl diphosphate [cytosol] + Three linked disacharide pentapeptide murein units (uncrosslinked, middle of chain) [periplasm] | several | - | WP_011258559.1 or WP_012445329.1 or WP_094187795.1 or (WP_011408094.1 and WP_012445329.1) or (WP_011408094.1 and WP_094187795.1) | -
MCTP2App: Murein crosslinking transpeptidase 1A:(A2pm->D-ala) (periplasm) | Three linked disacharide pentapeptide murein units (uncrosslinked, middle of chain) => 2 D-Alanine + Three disacharide linked murein units (pentapeptide crosslinked tetrapeptide (A2pm->D-ala) tetrapeptide corsslinked tetrapeptide (A2pm->D-ala)) (middle of chain) | periplasm | - | WP_011260235.1 or WP_012444099.1 or WP_012445329.1 or WP_094187795.1 | -
MDDCP2pp: Murein D,D-carboxypeptidase (murein5px4px4p) (periplasm) | H2O + Three disacharide linked murein units (pentapeptide crosslinked tetrapeptide (A2pm->D-ala) tetrapeptide corsslinked tetrapeptide (A2pm->D-ala)) (middle of chain) => D-Alanine + Three disacharide linked murein units (tetrapeptide crosslinked tetrapeptide (A2pm->D-ala) & tetrapeptide corsslinked tetrapeptide (A2pm->D-ala)) (middle of chain) | periplasm | 3.4.16.4 | WP_011260334.1 | -